# Adipocytokine signaling pathway - Dromaius novaehollandiae (emu)
KEGG pathway dne04920
Organism: Dromaius novaehollandiae (emu) (Eukaryotes > Animals > Birds > Palaeognathae)
Projected from a reference pathway through KEGG orthologs, so not all of it need apply to this organism.
Class: Organismal Systems > Endocrine system

Increased adipocyte volume and number are positively correlated with leptin production, and negatively correlated with production of adiponectin. Leptin is an important regulator of energy intake and metabolic rate primarily by acting at hypothalamic nuclei. Leptin exerts its anorectic effects by modulating the levels of neuropeptides such as NPY, AGRP, and alpha-MSH. This leptin action is through the JAK kinase, STAT3 phosphorylation, and nuclear transcriptional effect. Adiponectin lowers plasma glucose and FFAs. These effects are partly accounted for by adiponectin-induced AMPK activation, which in turn stimulates skeletal muscle fatty acid oxidation and glucose uptake. Furthermore, activation of AMPK by adiponectin suppresses endogenous glucose production, concomitantly with inhibition of PEPCK and G6Pase expression. The proinflammatory cytokine TNFalpha has been implicated as a link between obesity and insulin resistance. TNFalpha interferes with early steps of insulin signaling. Several data have shown that TNFalpha inhibits IRS1 tyrosine phosphorylation by promoting its serine phosphorylation. Among the serine/threonine kinases activated by TNFalpha, JNK, mTOR and IKK have been shown to be involved in this phosphorylation.

Interactions and regulation (reference wiring, genes placed by orthology):
* Key: -> activation, -| inhibition, => induced expression, =| repressed expression, --- binding, -+- dissociation, ..> indirect effect, -/- lost interaction, ... state change.
* TNFRSF1A -> TRADD
* TRADD -> TRAF2
* TRAF2 -> MTOR; MAPK8/MAPK9/MAPK10; CHUK/IKBKB (indirect effect)
* MTOR -| IRS1/IRS2/IRS4
* CHUK/IKBKB phosphorylates NFKBIA/NFKBIE
* CHUK/IKBKB -| IRS1/IRS2/IRS4 (phosphorylation)
* MAPK8/MAPK9/MAPK10 -| IRS1/IRS2/IRS4 (phosphorylation)
* TNFRSF1B -> TRAF2
* NFKB1 -+- NFKBIA/NFKBIE
* NFKB1 => SOCS3
* SOCS3 -| IRS1/IRS2/IRS4; LEPR; JAK2
* LEPR -> JAK2
* LEPR -> PPARA; STK11 (indirect effect)
* JAK2 -> STAT3; PTPN11/112983482 [PTPN11] (phosphorylation)
* STAT3 => SOCS3; POMC; CPT1A
* STAT3 =| PPARGC1A; AGRP
* CPT1A is linked to ACSL5 group (ACSL5, ACSL6, ACSL3, ACSL1, ACSL4, ACSBG1, ACSBG2) via Acyl-CoA
* ACSL5 group is linked to Fatty acid (relation type not given)
* PPARA => CPT1A
* PPARA is linked to Long-chain fatty acid (relation type not given)
* STK11 -> PRKAA1 group (PRKAA1, PRKAA2, PRKAB1, PRKAB2, PRKAG1, PRKAG2, PRKAG3) (phosphorylation)
* PRKAA1 group -> SLC2A1 (indirect effect)
* PRKAA1 group -| PCK1/PCK2; G6PC3/G6PC1/G6PC2 (indirect effect)
* PRKAA1 group -| ACACB (phosphorylation)
* ACACB is linked to CPT1A via Malonyl-CoA
* PRKCQ -> CHUK/IKBKB; MAPK8/MAPK9/MAPK10
* PRKCQ is linked to Diacylglycerol (relation type not given)
* AKT2/AKT1/AKT3 is linked to N-Acylsphingosine (relation type not given)
* CD36 is linked to Fatty acid (relation type not given)
* ADIPOQ -> ADIPOR1/ADIPOR2
* ADIPOR1/ADIPOR2 -> PPARA (indirect effect)
* ADIPOR1/ADIPOR2 --- APPL1
* Calcium cation -> CAMKK2
* CAMKK2 -> PRKAA1 group (phosphorylation)
* RXRA/RXRG/112983579 [RXRB] is linked to 9-cis-Retinoic acid (relation type not given)

Genes:
* TNFRSF1A (112985092): tumor necrosis factor receptor superfamily member 1A-like [K03158]
* TRADD (112984292): tumor necrosis factor receptor type 1-associated DEATH domain protein [K03171]
* TNFRSF1B (112980584): tumor necrosis factor receptor superfamily member 1B isoform X1 [K05141]
* TRAF2 (112986768): TNF receptor-associated factor 2 isoform X1 [K03173; EC 2.3.2.27]
* MTOR (112980549): serine/threonine-protein kinase mTOR isoform X1 [K07203; EC 2.7.11.1]
* MAPK8 (112989234): mitogen-activated protein kinase 8 isoform X1 [K04440; EC 2.7.11.24]
* MAPK9 (112984234): mitogen-activated protein kinase 9 isoform X1 [K04440; EC 2.7.11.24]
* MAPK10 (112984720): mitogen-activated protein kinase 10 isoform X1 [K04440; EC 2.7.11.24]
* CHUK (112981613): inhibitor of nuclear factor kappa-B kinase subunit alpha-like [K04467; EC 2.7.11.10]
* IKBKB (112990458): inhibitor of nuclear factor kappa-B kinase subunit beta [K07209; EC 2.7.11.10]
* NFKBIA (112980324): NF-kappa-B inhibitor alpha [K04734]
* NFKBIE (112997118): NF-kappa-B inhibitor epsilon [K05872]
* NFKB1 (112988445): nuclear factor NF-kappa-B p105 subunit isoform X1 [K02580]
* SOCS3 (112991621): suppressor of cytokine signaling 3 [K04696]
* IRS1 (112988889): insulin receptor substrate 1 [K16172]
* IRS2 (112984528): insulin receptor substrate 2 isoform X1 [K07187]
* IRS4 (112992577): insulin receptor substrate 2-B-like [K07187]
* AKT2 (112995207): RAC-beta serine/threonine-protein kinase [K04456; EC 2.7.11.1]
* AKT1 (112990648): RAC-alpha serine/threonine-protein kinase [K04456; EC 2.7.11.1]
* AKT3 (112984603): RAC-gamma serine/threonine-protein kinase isoform X1 [K04456; EC 2.7.11.1]
* CD36 (112980301): platelet glycoprotein 4 [K06259]
* ACSL5 (112993681): long-chain-fatty-acid--CoA ligase 5 [K01897; EC 6.2.1.3]
* ACSL6 (112994086): long-chain-fatty-acid--CoA ligase 6 isoform X1 [K01897; EC 6.2.1.3]
* ACSL3 (112988832): long-chain-fatty-acid--CoA ligase 3 [K01897; EC 6.2.1.3]
* ACSL1 (112986108): long-chain-fatty-acid--CoA ligase 1 isoform X1 [K01897; EC 6.2.1.3]
* ACSL4 (112992573): long-chain-fatty-acid--CoA ligase 4 isoform X1 [K01897; EC 6.2.1.3]
* ACSBG1 (112989204): long-chain-fatty-acid--CoA ligase ACSBG1 [K15013; EC 6.2.1.3]
* ACSBG2 (112989591): long-chain-fatty-acid--CoA ligase ACSBG2 isoform X1 [K15013; EC 6.2.1.3]
* PRKCQ (112994811): protein kinase C theta type [K18052; EC 2.7.11.13]
* LEPR (112991475): leptin receptor isoform X1 [K05062]
* JAK2 (112981649): tyrosine-protein kinase JAK2 isoform X1 [K04447; EC 2.7.10.2]
* STAT3 (112993847): signal transducer and activator of transcription 3 isoform X1 [K04692]
* POMC (112984278): pro-opiomelanocortin [K05228]
* AGRP (112985455): agouti-related protein [K05231]
* PPARGC1A (112995488): peroxisome proliferator-activated receptor gamma coactivator 1-alpha isoform X1 [K07202]
* PCK1 (112984225): phosphoenolpyruvate carboxykinase, cytosolic [GTP] [K01596; EC 4.1.1.32]
* PCK2 (112980504): phosphoenolpyruvate carboxykinase [GTP], mitochondrial-like [K01596; EC 4.1.1.32]
* G6PC3 (112995808): glucose-6-phosphatase 3 [K01084; EC 3.1.3.9]
* G6PC1 (112991232): glucose-6-phosphatase [K01084; EC 3.1.3.9]
* G6PC2 (112979570): glucose-6-phosphatase 2 isoform X1 [K01084; EC 3.1.3.9]
* 112983482: tyrosine-protein phosphatase non-receptor type 11-like [K07293; EC 3.1.3.48]
* PTPN11 (112991774): tyrosine-protein phosphatase non-receptor type 11 [K07293; EC 3.1.3.48]
* PPARA (112991560): peroxisome proliferator-activated receptor alpha isoform X1 [K07294]
* RXRA (112979897): retinoic acid receptor RXR-alpha isoform X1 [K08524]
* 112983579: retinoic acid receptor RXR-beta [K08525]
* RXRG (112997399): retinoic acid receptor RXR-gamma [K08526]
* ADIPOQ (112988869): adiponectin [K07296]
* ADIPOR1 (112983845): adiponectin receptor protein 1 [K07297]
* ADIPOR2 (112993363): adiponectin receptor protein 2 [K07297]
* APPL1 (112980982): DCC-interacting protein 13-alpha [K08733]
* STK11 (112988086): serine/threonine-protein kinase STK11 [K07298; EC 2.7.11.1]
* CAMKK2 (112991878): calcium/calmodulin-dependent protein kinase kinase 2 isoform X1 [K07359; EC 2.7.11.17]
* PRKAA1 (112983594): 5'-AMP-activated protein kinase catalytic subunit alpha-1 isoform X1 [K07198; EC 2.7.11.31]
* PRKAA2 (112986572): 5'-AMP-activated protein kinase catalytic subunit alpha-2 [K07198; EC 2.7.11.31]
* PRKAB1 (112994596): 5'-AMP-activated protein kinase subunit beta-1 [K07199]
* PRKAB2 (112997371): 5'-AMP-activated protein kinase subunit beta-2 isoform X1 [K07199]
* PRKAG1 (112996079): 5'-AMP-activated protein kinase subunit gamma-1 [K07200]
* PRKAG2 (112981347): 5'-AMP-activated protein kinase subunit gamma-2 isoform X1 [K07200]
* PRKAG3 (112980327): 5'-AMP-activated protein kinase subunit gamma-3 [K07200]
* ACACB (112991862): acetyl-CoA carboxylase 2 [K01946; EC 6.4.1.2, 6.3.4.14, 2.1.3.15]
* CPT1A (112991581): carnitine O-palmitoyltransferase 1, liver isoform [K08765; EC 2.3.1.21]
* SLC2A1 (112980576): solute carrier family 2, facilitated glucose transporter member 1 [K07299]

Compounds on the reference map, across all species:
Acyl-CoA; Calcium cation; Malonyl-CoA; Fatty acid; Diacylglycerol; N-Acylsphingosine; Long-chain fatty acid; 9-cis-Retinoic acid

Related pathways:
* MAPK signaling pathway; Insulin signaling pathway
